A KEGG organism pathway
Organism: Campylobacter ureolyticus (Prokaryotes > Bacteria > Campylobacterota > Campylobacter)
Genes are placed on KEGG's reference pathway by orthology. The organism may not use every step.

Genes
- rppH (CUREO_0808): RNA pyrophosphohydrolase [K08311; EC 3.6.1.-]
- eno (CUREO_0198): enolase [K01689; EC 4.2.1.11]
- pnp (CUREO_0345): polynucleotide phosphorylase [K00962; EC 2.7.7.8]
- rnr (CUREO_0828): ribonuclease R [K12573; EC 3.1.13.1]
- CUREO_0057: ATP-dependent DNA helicase (RecQ/UvrD domains) [K03654; EC 5.6.2.4]
- rho (CUREO_0171): transcription termination factor [K03628]
- CUREO_1142: ribonuclease Y [K18682; EC 3.1.-.-]
- CUREO_0048: mRNA degradation ribonuclease J1/J2 (metallo-beta-lactamase superfamily) [K12574; EC 3.1.-.-]
- dnaK (CUREO_0657): chaperone and heat shock protein 70 [K04043]
- groEL (CUREO_0768): 60 kD chaperonin (cpn60) [K04077; EC 5.6.1.7]
- ppk1 (CUREO_1172): polyphosphate kinase 1 [K00937; EC 2.7.4.1]
- ppk2 (CUREO_0577): polyphosphate kinase 2 [K22468; EC 2.7.4.34]

This pathway is RNA degradation - Campylobacter ureolyticus.
KEGG pathway cure03018
Class: Genetic Information Processing > Folding, sorting and degradation
